Phenylacetate degradation in Bacteroides thetaiotaomicron VPI-5482

Class: Aromatic compound metabolism. Proteins placed by automatic annotation (unreviewed entries).

Member: phenylacetate--CoA ligase (EC 6.2.1.30). Genes: BT_0571 (Q8AA94), BT_0428 (Q8AAN6)
  2-phenylacetate + ATP + CoA = phenylacetyl-CoA + AMP + diphosphate [RHEA:20956]
